IMP biosynthesis via salvage pathway in Nocardioides dokdonensis FR1436

Class: Purine metabolism. Proteins placed by automatic annotation (unreviewed entries).

Sub-pathway: IMP from hypoxanthine
Step 1 of 1: hypoxanthine phosphoribosyltransferase (EC 2.4.2.8). Genes: hpt (I601_1665, A0A1A9GIF9)
  GMP + diphosphate = guanine + 5-phospho-alpha-D-ribose 1-diphosphate [RHEA:25424]
  IMP + diphosphate = hypoxanthine + 5-phospho-alpha-D-ribose 1-diphosphate [RHEA:17973]
